AMP biosynthesis via salvage pathway in Aequorivita soesokkakensis

Class: Purine metabolism. Proteins placed by automatic annotation (unreviewed entries).

Sub-pathway: AMP from ADP
Step 1 of 1: adenylate kinase (EC 2.7.4.3). Genes: adk (A7A78_03200, A0A1A9LE79)
  AMP + ATP = 2 ADP [RHEA:12973]

Sub-pathway: AMP from adenine
Step 1 of 1: adenine phosphoribosyltransferase (EC 2.4.2.7). Genes: apt (A7A78_09570, A0A1A9LGZ8)
  AMP + diphosphate = 5-phospho-alpha-D-ribose 1-diphosphate + adenine [RHEA:16609]
